EMBL GEMs Deinococcus puniceus DY1: Valine, leucine and isoleucine degradation
Organism: Deinococcus puniceus DY1
4 reactions and 5 genes.
The model file names no subsystems; reactions are grouped by the subsystem or pathway that their identifiers have in BiGG, VMH, KEGG or MetaCyc, so a group may be only a fragment of its pathway.

reaction | equation | compartment | EC | gene rule | PMID
ECOAH12: 3-hydroxyacyl-CoA dehydratase (3-hydroxyisobutyryl-CoA) (mitochondria) | H2O + 2-Methylprop-2-enoyl-CoA → (S)-3-Hydroxyisobutyryl-CoA | cytosol | 4.2.1.17 | - | -
ECOAH9ir: 2 Methylprop 2 enoyl CoA  2 Methylbut 2 enoyl CoA | H2O + Trans-2-Methylbut-2-enoyl-CoA ⇌ (S)-3-Hydroxy-2-methylbutyryl-CoA | cytosol | 4.2.1.17 | WP_064013489.1 or WP_064013915.1 | -
HACD9: 3 hydroxyacyl CoA dehydrogenase  2 Methylacetoacetyl CoA | NAD+ + (S)-3-Hydroxy-2-methylbutyryl-CoA ⇌ H+ + NADH + 2-Methyl-3-acetoacetyl-CoA | cytosol | 1.1.1.35 | WP_064015854.1 | -
MACCOAT: 2-Methylacetyl-CoA thiolase | CoA + 2-Methyl-3-acetoacetyl-CoA → Acetyl-CoA + Propanoyl-CoA | cytosol | 2.3.1.9 | WP_064014325.1 or WP_064015166.1 | -